A KEGG organism pathway
Organism: Bartonella henselae Houston-1 (Prokaryotes > Bacteria > Alphaproteobacteria > Bartonella)
The steps and any description are KEGG's general ones. This genome's genes are matched to them by orthology.

Reaction sequence 1 (genes listed for only part of it)
(1) D-Erythrose 4-phosphate <=> 4-Phospho-D-erythronate. Reaction R01825. No gene is listed for this step.
(2) 4-Phospho-D-erythronate <=> 2-Oxo-3-hydroxy-4-phosphobutanoate. Reaction R04210. No gene is listed for this step.
(3) 2-Oxo-3-hydroxy-4-phosphobutanoate <=> O-Phospho-4-hydroxy-L-threonine. O-Phospho-4-hydroxy-L-threonine + 2-Oxoglutarate <=> 2-Oxo-3-hydroxy-4-phosphobutanoate + L-Glutamate (R05085, EC 2.6.1.52). Catalysed by phosphoserine aminotransferase: serC (BH03780).
(4) O-Phospho-4-hydroxy-L-threonine => 2-Amino-3-oxo-4-phosphonooxybutyrate. O-Phospho-4-hydroxy-L-threonine + NAD+ <=> 2-Amino-3-oxo-4-phosphonooxybutyrate + NADH + H+ (R05681, EC 1.1.1.262). Catalysed by 4-hydroxythreonine-4-phosphate dehydrogenase: pdxA (BH05410).
(5) 2-Amino-3-oxo-4-phosphonooxybutyrate => 3-Amino-2-oxopropyl phosphate. 2-Amino-3-oxo-4-phosphonooxybutyrate <=> 3-Amino-2-oxopropyl phosphate + CO2 (R07406, EC 1.1.1.262). Catalysed by 4-hydroxythreonine-4-phosphate dehydrogenase: pdxA.
(6) 3-Amino-2-oxopropyl phosphate => Pyridoxine phosphate. 3-Amino-2-oxopropyl phosphate + 1-Deoxy-D-xylulose 5-phosphate <=> Pyridoxine phosphate + Orthophosphate + 2 H2O (R05838, EC 2.6.99.2). Catalysed by pyridoxine 5-phosphate synthase: pdxJ (BH10900).
(7) Pyridoxine phosphate => Pyridoxal phosphate. Pyridoxine phosphate + Oxygen <=> Hydrogen peroxide + Pyridoxal phosphate (R00278, EC 1.4.3.5). Catalysed by pyridoxamine 5'-phosphate oxidase: pdxH (BH04290).

Further reactions
- O-Phospho-4-hydroxy-L-threonine => 4-Hydroxy-L-threonine. O-Phospho-4-hydroxy-L-threonine + H2O <=> 4-Hydroxy-L-threonine + Orthophosphate (R05086, EC 4.2.3.1). Catalysed by threonine synthase: thrC (BH04480).
- Pyridoxine <=> Pyridoxal. Pyridoxine + Oxygen <=> Pyridoxal + Hydrogen peroxide (R01711, EC 1.4.3.5). Catalysed by pyridoxamine 5'-phosphate oxidase: pdxH.
- Pyridoxamine phosphate => Pyridoxal phosphate. Pyridoxamine phosphate + H2O + Oxygen <=> Pyridoxal phosphate + Ammonia + Hydrogen peroxide (R00277, EC 1.4.3.5). Catalysed by pyridoxamine 5'-phosphate oxidase: pdxH.
- Pyridoxamine <=> Pyridoxal. Pyridoxamine + H2O + Oxygen <=> Pyridoxal + Ammonia + Hydrogen peroxide (R01710, EC 1.4.3.5). Catalysed by pyridoxamine 5'-phosphate oxidase: pdxH.

Name of this pathway: Vitamin B6 metabolism - Bartonella henselae Houston-1
KEGG pathway bhe00750
Class: Metabolism > Metabolism of cofactors and vitamins
